Organism: Chlamydomonas reinhardtii
Source: ChlamyCyc 9.0 (computationally predicted pathway/genome database)

Reactions in order:
1. a 1,2-diacyl-sn-glycerol 3-phosphate + H2O => a 1-acyl-sn-glycerol 3-phosphate + H+ (EC 3.1.1.4)
   enzyme: Phospholipase A(2), gene not recorded; evidence: experimental, PMID 11309144. Note: When 32P-labelled Chlamydomonas moewusii cells were challenged with NaCl, a new radiolabelled lyso-phosphatidic acid (LPA) was formed, which was barely detectable before stimulation [PMID 11309144]. Further more, PLA2 inhibitors decreased the accumulation of LPA [PMID 11309144].
2. an L-1-phosphatidylethanolamine + H2O => a 1,2-diacyl-sn-glycerol 3-phosphate + ethanolamine + H+ (EC 3.1.4.4)
   no enzyme is linked to this step in the database
3. a 1-phosphatidyl-1D-myo-inositol 4,5-bisphosphate + H2O => a 1,2-diacyl-sn-glycerol + D-myo-inositol (1,4,5)-trisphosphate + H+ (EC 3.1.4.11)
   enzyme: 1-phosphatidylinositol-4,5-bisphosphate phosphodiesterase, encoded by Cre06.g270200, Cre06.g266200; evidence: computational

Genes (2): Cre06.g270200, Cre06.g266200

Pathway name: phospholipases (Chlamydomonas)

Identifier: PWYIO2-5
Synonyms: phospholipase pathway
Pathway class: Fatty Acid and Lipid Degradation; Metabolic Clusters
Evidence: experimental
References: PMID 21900174

Summary:
Phospholipases hydrolyze phospholipids, and are ubiquitous in all organisms. In plants, at least four types of phospholipases have been reported including phospholipase A1 (PLA1), phospholipase A2 (PLA2), phospholipase C (PLC), and phospholipase D (PLD). 

In Chlamydomonas, several phospholipases have been shown to be involved in the synthesis of the signaling molecule phosphatidate (PA) in response to various environmental stresses or stimulates. Phospholipase PLC was activated during cell deflagellation when treated with the G-protein activator mastoparan [PMID 10664135]. Diacylglycerol released from PLC can be converted to PA by a diacylglycerol kinase. PLD was shown to contribute to the synthesis of PA in response to KCl-induced stress and hyperosmotic stress [PMID 12787242], and that phosphatidylethanolamine was identified to be PLDs in vivo substrate [PMID 12787242]. In hyperosmotic stress responses, PLA2 contributes to the rapid hydrolisation of PA to lyso-PA [PMID 11309144]. Lyso-PA was proposed to be a potential signal itself [PMID 11309144].
